One subsystem of EMBL GEMs Nonomuraea pusilla DSM 43357, a genome-scale metabolic model of Nonomuraea pusilla DSM 43357: 13 reactions and 26 genes.
The model file names no subsystems; reactions are grouped by the subsystem or pathway that their identifiers have in BiGG, VMH, KEGG or MetaCyc, so a group may be only a fragment of its pathway.

1. Aspartate kinase, EC 2.7.2.4
   L-Aspartate + ATP ⇌ 4-Phospho-L-aspartate + ADP  (cytosol)
   Genes: WP_055508957.1 or WP_091098833.1

2. Aspartate-semialdehyde dehydrogenase, EC 1.2.1.11
   L-Aspartate 4-semialdehyde + NADP+ + Phosphate ⇌ 4-Phospho-L-aspartate + H+ + NADPH  (cytosol)
   Genes: WP_091104555.1

3. L-allo-threonine dehydrogenase, EC 1.1.1.381
   L-Allo-threonine + NADP+ ⇌ L-2-Amino-3-oxobutanoate + H+ + NADPH  (cytosol)
   Genes: WP_091105179.1

4. Homoserine dehydrogenase (NADPH), EC 1.1.1.3
   L-Homoserine + NADP+ ⇌ L-Aspartate 4-semialdehyde + H+ + NADPH  (cytosol)
   Genes: WP_082535435.1

5. Dihydrodipicolinate synthase
   L-Aspartate 4-semialdehyde + Pyruvate → 2,3-Dihydrodipicolinate + H+ + 2 H2O  (cytosol)
   Genes: WP_055504185.1 or WP_055508903.1 or WP_091100897.1

6. Dihydrodipicolinate reductase (NADPH), EC 1.3.1.26
   2,3-Dihydrodipicolinate + H+ + NADPH → NADP+ + 2,3,4,5-Tetrahydrodipicolinate  (cytosol)
   Genes: WP_091100867.1

7. Tetrahydrodipicolinate succinylase, EC 2.3.1.117
   H2O + Succinyl-CoA + 2,3,4,5-Tetrahydrodipicolinate → CoA + N-Succinyl-2-L-amino-6-oxoheptanedioate  (cytosol)
   Genes: WP_091099964.1

8. Succinyldiaminopimelate transaminase, EC 2.6.1.17
   2-Oxoglutarate + N-Succinyl-LL-2,6-diaminoheptanedioate ⇌ L-Glutamate + N-Succinyl-2-L-amino-6-oxoheptanedioate  (cytosol)
   Genes: WP_055508416.1 or WP_091099201.1

9. Homoserine kinase, EC 2.7.1.39
   ATP + L-Homoserine → ADP + H+ + O-Phospho-L-homoserine  (cytosol)
   Genes: WP_091102512.1

10. Threonine synthase, EC 4.2.3.1
   H2O + O-Phospho-L-homoserine → Phosphate + L-Threonine  (cytosol)
   Genes: WP_055506955.1 or WP_055507661.1 or WP_091098199.1 or WP_091098551.1 or WP_091103666.1

11. Succinyl-diaminopimelate desuccinylase, EC 3.5.1.18
   H2O + N-Succinyl-LL-2,6-diaminoheptanedioate → LL-2,6-Diaminoheptanedioate + Succinate  (cytosol)
   Genes: WP_055502873.1 or WP_055508420.1 or WP_091100127.1 or WP_091101653.1

12. Diaminopimelate epimerase, EC 5.1.1.7
   LL-2,6-Diaminoheptanedioate ⇌ Meso-2,6-Diaminoheptanedioate  (cytosol)
   Genes: WP_091100951.1

13. Diaminopimelate decarboxylase, EC 4.1.1.20
   Meso-2,6-Diaminoheptanedioate + H+ → CO2 + L-Lysine  (cytosol)
   Genes: WP_055506950.1 or WP_091097988.1 or WP_091102849.1

Subsystem: Threonine and Lysine Metabolism